Pantothenate and CoA biosynthesis in Xenopus laevis
Subsystem of Path2Models BMID000000140919, a genome-scale metabolic model of Xenopus laevis. It holds 16 reactions and 11 genes.
The model assigns no subsystems; reactions are grouped by the KEGG pathway of their KEGG reaction, so a group may be only a fragment of its pathway. Arrows are two-way because the pipeline did not curate directions.

1. 5,6-Dihydrouracil:NADP+ oxidoreductase (MNXR1810_i), EC 1.3.1.1, 1.3.1.2
   H(+) + uracil + NADPH ⇌ NADP(+) + 5,6-dihydrouracil  (intracellular)
   Genes: dpyd.L

2. 5,6-Dihydrouracil amidohydrolase (MNXR1580_i), EC 3.5.2.2
   H2O + 5,6-dihydrouracil ⇌ H(+) + N-carbamoyl-beta-alaninate  (intracellular)
   Genes: dpys.L

3. N-Carbamoyl-beta-alanine amidohydrolase (MNXR5290_i), EC 3.5.1.6
   2 H(+) + H2O + N-carbamoyl-beta-alaninate ⇌ CO(2) + beta-alanine zwitterion + NH4(+)  (intracellular)
   Genes: upb1.S

4. L-aspartate 1-carboxy-lyase (beta-alanine-forming) (MNXR855_i), EC 4.1.1.11, 4.1.1.15
   H(+) + L-aspartate(1-) ⇌ CO(2) + beta-alanine zwitterion  (intracellular)
   Genes: gad1.L

5. N-[(R)-4'-Phosphopantothenoyl]-L-cysteine carboxy-lyase (MNXR4382_i), EC 4.1.1.36
   H(+) + N-[(R)-4-phosphonatopantothenoyl]-L-cysteinate ⇌ CO(2) + D-pantetheine 4'-phosphate  (intracellular)
   Genes: ppcdc.S

6. ATP:pantothenate 4'-phosphotransferase (MNXR5843_i), EC 2.7.1.33, 2.7.1.34
   H(+) + D-pantetheine 4'-phosphate + ADP ⇌ pantetheine + ATP  (intracellular)
   Genes: pank3.S

7. ATP:pantetheine-4'-phosphate adenylyltransferase (MNXR4514_i), EC 2.7.7.3
   H(+) + ATP + D-pantetheine 4'-phosphate ⇌ diphosphate(3-) + 3'-dephospho-CoA(2-)  (intracellular)
   Genes: coasy.L

8. ATP:dephospho-CoA 3'-phosphotransferase (MNXR1772_i), EC 2.7.1.24
   H(+) + CoA + ADP ⇌ ATP + 3'-dephospho-CoA(2-)  (intracellular)
   Genes: coasy.L

9. Dephospho-CoA nucleotidohydrolase (MNXR1773_i), EC 3.6.1.9
   H2O + 3'-dephospho-CoA(2-) ⇌ 2 H(+) + AMP + D-pantetheine 4'-phosphate  (intracellular)
   Genes: coasy.L

10. (R)-4'-Phosphopantothenate:L-cysteine ligase (MNXR4401_i), EC 6.3.2.5
   H(+) + diphosphate(3-) + AMP + N-[(R)-4-phosphonatopantothenoyl]-L-cysteinate ⇌ ATP + (R)-4'-phosphopantothenate + L-cysteine zwitterion  (intracellular)
   Genes: ppcs.L

11. (R)-4'-Phosphopantothenate:L-cysteine ligase (MNXR4400_i), EC 6.3.2.5
   (R)-4'-phosphopantothenate + L-cysteine zwitterion + CTP(3-) ⇌ H(+) + diphosphate(3-) + CMP + N-[(R)-4-phosphonatopantothenoyl]-L-cysteinate  (intracellular)
   Genes: ppcs.L

12. ATP:pantothenate 4'-phosphotransferase (MNXR15661_i), EC 2.7.1.33
   H(+) + N-[(R)-4-phosphonatopantothenoyl]-L-cysteinate + ADP ⇌ ATP + N-[(R)-pantothenoyl]-L-cysteinate  (intracellular)
   Genes: pank3.S

13. ATP:pantothenate 4'-phosphotransferase (MNXR4362_i), EC 2.7.1.33
   H(+) + (R)-4'-phosphopantothenate + ADP ⇌ ATP + (R)-pantothenate  (intracellular)
   Genes: pank3.S

14. 5,6-Dihydrouracil:NAD+ oxidoreductase (MNXR5810_i), EC 1.3.1.1
   H(+) + NADH(2-) + uracil ⇌ 5,6-dihydrouracil + NAD(+)  (intracellular)
   Genes: dpyd.L

15. L-Valine:2-oxoglutarate aminotransferase (MNXR32586_i), EC 2.6.1.42, 2.6.1.6
   3-methyl-2-oxobutanoate + L-glutamate ⇌ L-valine zwitterion + 2-oxoglutarate  (intracellular)
   Genes: bcat2.L or bcat1.L

16. CoA:apo-[acyl-carrier-protein] pantetheinephosphotransferase (MNXR35618_i), EC 2.7.8.-, 2.7.8.7
   CoA + apo-[acyl-carrier protein] ⇌ adenosine 3',5'-bisphosphate + holo-[acyl-carrier protein]  (intracellular)
   Genes: aasdhppt.S